# Lipid metabolism > phytosterol biosynthesis > phytosterol esterification > phospholipid:sterol acyltransferase

Organism: Capsicum annuum
Source: MapMan bin assignment (PLAZA 5.0)

Genes assigned to this bin (1):
- CAN.G1270.3

Identifier: 5.5.4.1
Parent bin: Lipid metabolism > phytosterol biosynthesis > phytosterol esterification
